Organism: Anaerohalosphaera lusitana. Proteins placed by automatic annotation (unreviewed entries).

Member: lipid IVA 3-deoxy-D-manno-octulosonic acid transferase (EC 2.4.99.12). Genes: waaA (STSP2_01842, A0A1U9NL60)
  lipid IVA (E. coli) + CMP-3-deoxy-beta-D-manno-octulosonate = alpha-Kdo-(2->6)-lipid IVA (E. coli) + CMP + H(+) [RHEA:28066]

Pathway: LPS core biosynthesis (bacterial outer membrane biogenesis) in Anaerohalosphaera lusitana.
